Organism: Amborella trichopoda
Source: PlantRegMap
Method: promoter scan with the factor's binding motif, no further support

Genes with the motif in their promoter (633):
evm_27.TU.AmTr_v1.0_scaffold00001.10, evm_27.TU.AmTr_v1.0_scaffold00001.126, evm_27.TU.AmTr_v1.0_scaffold00001.160, evm_27.TU.AmTr_v1.0_scaffold00001.19, evm_27.TU.AmTr_v1.0_scaffold00001.25, evm_27.TU.AmTr_v1.0_scaffold00001.457, evm_27.TU.AmTr_v1.0_scaffold00001.501, evm_27.TU.AmTr_v1.0_scaffold00001.503, evm_27.TU.AmTr_v1.0_scaffold00001.512, evm_27.TU.AmTr_v1.0_scaffold00001.579, evm_27.TU.AmTr_v1.0_scaffold00001.582, evm_27.TU.AmTr_v1.0_scaffold00002.303, evm_27.TU.AmTr_v1.0_scaffold00002.304, evm_27.TU.AmTr_v1.0_scaffold00002.305, evm_27.TU.AmTr_v1.0_scaffold00002.349, evm_27.TU.AmTr_v1.0_scaffold00002.375, evm_27.TU.AmTr_v1.0_scaffold00002.378, evm_27.TU.AmTr_v1.0_scaffold00002.501, evm_27.TU.AmTr_v1.0_scaffold00002.532, evm_27.TU.AmTr_v1.0_scaffold00002.546, evm_27.TU.AmTr_v1.0_scaffold00002.636, evm_27.TU.AmTr_v1.0_scaffold00002.69, evm_27.TU.AmTr_v1.0_scaffold00002.77, evm_27.TU.AmTr_v1.0_scaffold00002.8, evm_27.TU.AmTr_v1.0_scaffold00002.9,
evm_27.TU.AmTr_v1.0_scaffold00002.91, evm_27.TU.AmTr_v1.0_scaffold00003.227, evm_27.TU.AmTr_v1.0_scaffold00003.253, evm_27.TU.AmTr_v1.0_scaffold00003.289, evm_27.TU.AmTr_v1.0_scaffold00003.326, evm_27.TU.AmTr_v1.0_scaffold00003.362, evm_27.TU.AmTr_v1.0_scaffold00003.409, evm_27.TU.AmTr_v1.0_scaffold00004.203, evm_27.TU.AmTr_v1.0_scaffold00004.226, evm_27.TU.AmTr_v1.0_scaffold00004.276, evm_27.TU.AmTr_v1.0_scaffold00004.278, evm_27.TU.AmTr_v1.0_scaffold00004.39, evm_27.TU.AmTr_v1.0_scaffold00005.186, evm_27.TU.AmTr_v1.0_scaffold00005.229, evm_27.TU.AmTr_v1.0_scaffold00005.31, evm_27.TU.AmTr_v1.0_scaffold00005.56, evm_27.TU.AmTr_v1.0_scaffold00006.119, evm_27.TU.AmTr_v1.0_scaffold00006.198, evm_27.TU.AmTr_v1.0_scaffold00006.21, evm_27.TU.AmTr_v1.0_scaffold00006.308, evm_27.TU.AmTr_v1.0_scaffold00006.48, evm_27.TU.AmTr_v1.0_scaffold00007.172, evm_27.TU.AmTr_v1.0_scaffold00007.181, evm_27.TU.AmTr_v1.0_scaffold00007.219, evm_27.TU.AmTr_v1.0_scaffold00007.238,
evm_27.TU.AmTr_v1.0_scaffold00007.31, evm_27.TU.AmTr_v1.0_scaffold00007.313, evm_27.TU.AmTr_v1.0_scaffold00007.384, evm_27.TU.AmTr_v1.0_scaffold00007.398, evm_27.TU.AmTr_v1.0_scaffold00008.14, evm_27.TU.AmTr_v1.0_scaffold00008.176, evm_27.TU.AmTr_v1.0_scaffold00008.205, evm_27.TU.AmTr_v1.0_scaffold00008.232, evm_27.TU.AmTr_v1.0_scaffold00008.6, evm_27.TU.AmTr_v1.0_scaffold00009.130, evm_27.TU.AmTr_v1.0_scaffold00009.18, evm_27.TU.AmTr_v1.0_scaffold00009.196, evm_27.TU.AmTr_v1.0_scaffold00009.202, evm_27.TU.AmTr_v1.0_scaffold00009.233, evm_27.TU.AmTr_v1.0_scaffold00009.296, evm_27.TU.AmTr_v1.0_scaffold00009.34, evm_27.TU.AmTr_v1.0_scaffold00009.349, evm_27.TU.AmTr_v1.0_scaffold00009.374, evm_27.TU.AmTr_v1.0_scaffold00009.375, evm_27.TU.AmTr_v1.0_scaffold00009.399, evm_27.TU.AmTr_v1.0_scaffold00009.429, evm_27.TU.AmTr_v1.0_scaffold00009.73, evm_27.TU.AmTr_v1.0_scaffold00010.156, evm_27.TU.AmTr_v1.0_scaffold00010.179, evm_27.TU.AmTr_v1.0_scaffold00010.225,
evm_27.TU.AmTr_v1.0_scaffold00010.267, evm_27.TU.AmTr_v1.0_scaffold00010.28, evm_27.TU.AmTr_v1.0_scaffold00010.296, evm_27.TU.AmTr_v1.0_scaffold00010.32, evm_27.TU.AmTr_v1.0_scaffold00010.334, evm_27.TU.AmTr_v1.0_scaffold00010.431, evm_27.TU.AmTr_v1.0_scaffold00010.455, evm_27.TU.AmTr_v1.0_scaffold00010.463, evm_27.TU.AmTr_v1.0_scaffold00010.479, evm_27.TU.AmTr_v1.0_scaffold00010.496, evm_27.TU.AmTr_v1.0_scaffold00010.519, evm_27.TU.AmTr_v1.0_scaffold00010.523, evm_27.TU.AmTr_v1.0_scaffold00010.528, evm_27.TU.AmTr_v1.0_scaffold00010.58, evm_27.TU.AmTr_v1.0_scaffold00010.86, evm_27.TU.AmTr_v1.0_scaffold00011.100, evm_27.TU.AmTr_v1.0_scaffold00011.129, evm_27.TU.AmTr_v1.0_scaffold00011.13, evm_27.TU.AmTr_v1.0_scaffold00011.209, evm_27.TU.AmTr_v1.0_scaffold00011.8, evm_27.TU.AmTr_v1.0_scaffold00012.172, evm_27.TU.AmTr_v1.0_scaffold00012.191, evm_27.TU.AmTr_v1.0_scaffold00012.212, evm_27.TU.AmTr_v1.0_scaffold00012.245, evm_27.TU.AmTr_v1.0_scaffold00012.283,
evm_27.TU.AmTr_v1.0_scaffold00012.315, evm_27.TU.AmTr_v1.0_scaffold00012.332, evm_27.TU.AmTr_v1.0_scaffold00012.73, evm_27.TU.AmTr_v1.0_scaffold00013.115, evm_27.TU.AmTr_v1.0_scaffold00013.145, evm_27.TU.AmTr_v1.0_scaffold00013.242, evm_27.TU.AmTr_v1.0_scaffold00013.40, evm_27.TU.AmTr_v1.0_scaffold00013.74, evm_27.TU.AmTr_v1.0_scaffold00014.11, evm_27.TU.AmTr_v1.0_scaffold00014.111, evm_27.TU.AmTr_v1.0_scaffold00014.128, evm_27.TU.AmTr_v1.0_scaffold00014.15, evm_27.TU.AmTr_v1.0_scaffold00014.26, evm_27.TU.AmTr_v1.0_scaffold00014.63, evm_27.TU.AmTr_v1.0_scaffold00014.9, evm_27.TU.AmTr_v1.0_scaffold00015.51, evm_27.TU.AmTr_v1.0_scaffold00016.1, evm_27.TU.AmTr_v1.0_scaffold00016.125, evm_27.TU.AmTr_v1.0_scaffold00016.146, evm_27.TU.AmTr_v1.0_scaffold00016.159, evm_27.TU.AmTr_v1.0_scaffold00016.160, evm_27.TU.AmTr_v1.0_scaffold00016.204, evm_27.TU.AmTr_v1.0_scaffold00016.249, evm_27.TU.AmTr_v1.0_scaffold00016.332, evm_27.TU.AmTr_v1.0_scaffold00016.380,
evm_27.TU.AmTr_v1.0_scaffold00016.47, evm_27.TU.AmTr_v1.0_scaffold00016.51, evm_27.TU.AmTr_v1.0_scaffold00017.102, evm_27.TU.AmTr_v1.0_scaffold00017.105, evm_27.TU.AmTr_v1.0_scaffold00017.114, evm_27.TU.AmTr_v1.0_scaffold00017.252, evm_27.TU.AmTr_v1.0_scaffold00017.263, evm_27.TU.AmTr_v1.0_scaffold00017.279, evm_27.TU.AmTr_v1.0_scaffold00017.59, evm_27.TU.AmTr_v1.0_scaffold00017.92, evm_27.TU.AmTr_v1.0_scaffold00018.134, evm_27.TU.AmTr_v1.0_scaffold00018.14, evm_27.TU.AmTr_v1.0_scaffold00018.45, evm_27.TU.AmTr_v1.0_scaffold00018.50, evm_27.TU.AmTr_v1.0_scaffold00018.62, evm_27.TU.AmTr_v1.0_scaffold00019.105, evm_27.TU.AmTr_v1.0_scaffold00019.22, evm_27.TU.AmTr_v1.0_scaffold00019.224, evm_27.TU.AmTr_v1.0_scaffold00019.225, evm_27.TU.AmTr_v1.0_scaffold00019.25, evm_27.TU.AmTr_v1.0_scaffold00019.257, evm_27.TU.AmTr_v1.0_scaffold00019.258, evm_27.TU.AmTr_v1.0_scaffold00019.397, evm_27.TU.AmTr_v1.0_scaffold00019.403, evm_27.TU.AmTr_v1.0_scaffold00019.88,
evm_27.TU.AmTr_v1.0_scaffold00019.95, evm_27.TU.AmTr_v1.0_scaffold00020.122, evm_27.TU.AmTr_v1.0_scaffold00020.131, evm_27.TU.AmTr_v1.0_scaffold00020.89, evm_27.TU.AmTr_v1.0_scaffold00021.247, evm_27.TU.AmTr_v1.0_scaffold00021.255, evm_27.TU.AmTr_v1.0_scaffold00021.256, evm_27.TU.AmTr_v1.0_scaffold00021.273, evm_27.TU.AmTr_v1.0_scaffold00021.32, evm_27.TU.AmTr_v1.0_scaffold00021.94, evm_27.TU.AmTr_v1.0_scaffold00022.163, evm_27.TU.AmTr_v1.0_scaffold00022.169, evm_27.TU.AmTr_v1.0_scaffold00022.188, evm_27.TU.AmTr_v1.0_scaffold00022.285, evm_27.TU.AmTr_v1.0_scaffold00022.369, evm_27.TU.AmTr_v1.0_scaffold00022.395, evm_27.TU.AmTr_v1.0_scaffold00022.61, evm_27.TU.AmTr_v1.0_scaffold00022.81, evm_27.TU.AmTr_v1.0_scaffold00022.84, evm_27.TU.AmTr_v1.0_scaffold00023.117, evm_27.TU.AmTr_v1.0_scaffold00023.128, evm_27.TU.AmTr_v1.0_scaffold00023.134, evm_27.TU.AmTr_v1.0_scaffold00023.143, evm_27.TU.AmTr_v1.0_scaffold00023.5, evm_27.TU.AmTr_v1.0_scaffold00023.56,
evm_27.TU.AmTr_v1.0_scaffold00023.80, evm_27.TU.AmTr_v1.0_scaffold00024.115, evm_27.TU.AmTr_v1.0_scaffold00024.116, evm_27.TU.AmTr_v1.0_scaffold00024.150, evm_27.TU.AmTr_v1.0_scaffold00024.174, evm_27.TU.AmTr_v1.0_scaffold00024.212, evm_27.TU.AmTr_v1.0_scaffold00024.233, evm_27.TU.AmTr_v1.0_scaffold00024.253, evm_27.TU.AmTr_v1.0_scaffold00024.3, evm_27.TU.AmTr_v1.0_scaffold00024.349, evm_27.TU.AmTr_v1.0_scaffold00024.37, evm_27.TU.AmTr_v1.0_scaffold00024.45, evm_27.TU.AmTr_v1.0_scaffold00024.50, evm_27.TU.AmTr_v1.0_scaffold00024.53, evm_27.TU.AmTr_v1.0_scaffold00024.57, evm_27.TU.AmTr_v1.0_scaffold00024.6, evm_27.TU.AmTr_v1.0_scaffold00024.66, evm_27.TU.AmTr_v1.0_scaffold00024.72, evm_27.TU.AmTr_v1.0_scaffold00025.139, evm_27.TU.AmTr_v1.0_scaffold00025.140, evm_27.TU.AmTr_v1.0_scaffold00025.197, evm_27.TU.AmTr_v1.0_scaffold00025.204, evm_27.TU.AmTr_v1.0_scaffold00025.219, evm_27.TU.AmTr_v1.0_scaffold00025.277, evm_27.TU.AmTr_v1.0_scaffold00025.293,
evm_27.TU.AmTr_v1.0_scaffold00025.347, evm_27.TU.AmTr_v1.0_scaffold00025.385, evm_27.TU.AmTr_v1.0_scaffold00025.406, evm_27.TU.AmTr_v1.0_scaffold00025.68, evm_27.TU.AmTr_v1.0_scaffold00025.69, evm_27.TU.AmTr_v1.0_scaffold00026.129, evm_27.TU.AmTr_v1.0_scaffold00026.132, evm_27.TU.AmTr_v1.0_scaffold00026.138, evm_27.TU.AmTr_v1.0_scaffold00026.3, evm_27.TU.AmTr_v1.0_scaffold00026.66, evm_27.TU.AmTr_v1.0_scaffold00026.91, evm_27.TU.AmTr_v1.0_scaffold00027.134, evm_27.TU.AmTr_v1.0_scaffold00027.154, evm_27.TU.AmTr_v1.0_scaffold00027.90, evm_27.TU.AmTr_v1.0_scaffold00028.69, evm_27.TU.AmTr_v1.0_scaffold00029.133, evm_27.TU.AmTr_v1.0_scaffold00029.145, evm_27.TU.AmTr_v1.0_scaffold00029.161, evm_27.TU.AmTr_v1.0_scaffold00029.219, evm_27.TU.AmTr_v1.0_scaffold00029.231, evm_27.TU.AmTr_v1.0_scaffold00029.343, evm_27.TU.AmTr_v1.0_scaffold00029.360, evm_27.TU.AmTr_v1.0_scaffold00029.367, evm_27.TU.AmTr_v1.0_scaffold00029.375, evm_27.TU.AmTr_v1.0_scaffold00029.45,
evm_27.TU.AmTr_v1.0_scaffold00029.55, evm_27.TU.AmTr_v1.0_scaffold00029.59, evm_27.TU.AmTr_v1.0_scaffold00029.60, evm_27.TU.AmTr_v1.0_scaffold00029.64, evm_27.TU.AmTr_v1.0_scaffold00030.11, evm_27.TU.AmTr_v1.0_scaffold00030.116, evm_27.TU.AmTr_v1.0_scaffold00030.19, evm_27.TU.AmTr_v1.0_scaffold00030.220, evm_27.TU.AmTr_v1.0_scaffold00030.98, evm_27.TU.AmTr_v1.0_scaffold00031.58, evm_27.TU.AmTr_v1.0_scaffold00031.70, evm_27.TU.AmTr_v1.0_scaffold00031.98, evm_27.TU.AmTr_v1.0_scaffold00032.116, evm_27.TU.AmTr_v1.0_scaffold00032.156, evm_27.TU.AmTr_v1.0_scaffold00032.162, evm_27.TU.AmTr_v1.0_scaffold00032.164, evm_27.TU.AmTr_v1.0_scaffold00032.183, evm_27.TU.AmTr_v1.0_scaffold00032.231, evm_27.TU.AmTr_v1.0_scaffold00032.61, evm_27.TU.AmTr_v1.0_scaffold00033.1, evm_27.TU.AmTr_v1.0_scaffold00033.113, evm_27.TU.AmTr_v1.0_scaffold00033.12, evm_27.TU.AmTr_v1.0_scaffold00033.136, evm_27.TU.AmTr_v1.0_scaffold00033.158, evm_27.TU.AmTr_v1.0_scaffold00033.26,
evm_27.TU.AmTr_v1.0_scaffold00033.27, evm_27.TU.AmTr_v1.0_scaffold00033.31, evm_27.TU.AmTr_v1.0_scaffold00034.11, evm_27.TU.AmTr_v1.0_scaffold00034.13, evm_27.TU.AmTr_v1.0_scaffold00034.35, evm_27.TU.AmTr_v1.0_scaffold00034.41, evm_27.TU.AmTr_v1.0_scaffold00034.8, evm_27.TU.AmTr_v1.0_scaffold00034.83, evm_27.TU.AmTr_v1.0_scaffold00035.9, evm_27.TU.AmTr_v1.0_scaffold00036.147, evm_27.TU.AmTr_v1.0_scaffold00036.156, evm_27.TU.AmTr_v1.0_scaffold00036.22, evm_27.TU.AmTr_v1.0_scaffold00036.52, evm_27.TU.AmTr_v1.0_scaffold00036.99, evm_27.TU.AmTr_v1.0_scaffold00037.37, evm_27.TU.AmTr_v1.0_scaffold00037.62, evm_27.TU.AmTr_v1.0_scaffold00037.71, evm_27.TU.AmTr_v1.0_scaffold00038.153, evm_27.TU.AmTr_v1.0_scaffold00038.18, evm_27.TU.AmTr_v1.0_scaffold00038.87, evm_27.TU.AmTr_v1.0_scaffold00039.12, evm_27.TU.AmTr_v1.0_scaffold00039.138, evm_27.TU.AmTr_v1.0_scaffold00039.141, evm_27.TU.AmTr_v1.0_scaffold00039.146, evm_27.TU.AmTr_v1.0_scaffold00039.154,
evm_27.TU.AmTr_v1.0_scaffold00039.185, evm_27.TU.AmTr_v1.0_scaffold00039.19, evm_27.TU.AmTr_v1.0_scaffold00039.207, evm_27.TU.AmTr_v1.0_scaffold00039.216, evm_27.TU.AmTr_v1.0_scaffold00039.224, evm_27.TU.AmTr_v1.0_scaffold00039.29, evm_27.TU.AmTr_v1.0_scaffold00039.48, evm_27.TU.AmTr_v1.0_scaffold00039.71, evm_27.TU.AmTr_v1.0_scaffold00039.75, evm_27.TU.AmTr_v1.0_scaffold00040.120, evm_27.TU.AmTr_v1.0_scaffold00040.123, evm_27.TU.AmTr_v1.0_scaffold00040.2, evm_27.TU.AmTr_v1.0_scaffold00040.24, evm_27.TU.AmTr_v1.0_scaffold00040.28, evm_27.TU.AmTr_v1.0_scaffold00040.4, evm_27.TU.AmTr_v1.0_scaffold00041.125, evm_27.TU.AmTr_v1.0_scaffold00041.26, evm_27.TU.AmTr_v1.0_scaffold00041.273, evm_27.TU.AmTr_v1.0_scaffold00041.29, evm_27.TU.AmTr_v1.0_scaffold00041.94, evm_27.TU.AmTr_v1.0_scaffold00042.23, evm_27.TU.AmTr_v1.0_scaffold00042.30, evm_27.TU.AmTr_v1.0_scaffold00043.1, evm_27.TU.AmTr_v1.0_scaffold00043.33, evm_27.TU.AmTr_v1.0_scaffold00043.43,
evm_27.TU.AmTr_v1.0_scaffold00043.47, evm_27.TU.AmTr_v1.0_scaffold00043.90, evm_27.TU.AmTr_v1.0_scaffold00044.110, evm_27.TU.AmTr_v1.0_scaffold00044.206, evm_27.TU.AmTr_v1.0_scaffold00044.234, evm_27.TU.AmTr_v1.0_scaffold00044.6, evm_27.TU.AmTr_v1.0_scaffold00045.140, evm_27.TU.AmTr_v1.0_scaffold00045.174, evm_27.TU.AmTr_v1.0_scaffold00045.186, evm_27.TU.AmTr_v1.0_scaffold00045.195, evm_27.TU.AmTr_v1.0_scaffold00045.232, evm_27.TU.AmTr_v1.0_scaffold00045.236, evm_27.TU.AmTr_v1.0_scaffold00045.252, evm_27.TU.AmTr_v1.0_scaffold00045.261, evm_27.TU.AmTr_v1.0_scaffold00045.295, evm_27.TU.AmTr_v1.0_scaffold00045.46, evm_27.TU.AmTr_v1.0_scaffold00045.63, evm_27.TU.AmTr_v1.0_scaffold00045.66, evm_27.TU.AmTr_v1.0_scaffold00045.67, evm_27.TU.AmTr_v1.0_scaffold00046.178, evm_27.TU.AmTr_v1.0_scaffold00046.41, evm_27.TU.AmTr_v1.0_scaffold00047.167, evm_27.TU.AmTr_v1.0_scaffold00047.179, evm_27.TU.AmTr_v1.0_scaffold00047.36, evm_27.TU.AmTr_v1.0_scaffold00047.91,
evm_27.TU.AmTr_v1.0_scaffold00048.230, evm_27.TU.AmTr_v1.0_scaffold00048.26, evm_27.TU.AmTr_v1.0_scaffold00048.50, evm_27.TU.AmTr_v1.0_scaffold00048.79, evm_27.TU.AmTr_v1.0_scaffold00049.15, evm_27.TU.AmTr_v1.0_scaffold00049.155, evm_27.TU.AmTr_v1.0_scaffold00049.179, evm_27.TU.AmTr_v1.0_scaffold00049.18, evm_27.TU.AmTr_v1.0_scaffold00049.180, evm_27.TU.AmTr_v1.0_scaffold00049.189, evm_27.TU.AmTr_v1.0_scaffold00049.205, evm_27.TU.AmTr_v1.0_scaffold00049.219, evm_27.TU.AmTr_v1.0_scaffold00049.287, evm_27.TU.AmTr_v1.0_scaffold00049.9, evm_27.TU.AmTr_v1.0_scaffold00050.31, evm_27.TU.AmTr_v1.0_scaffold00050.34, evm_27.TU.AmTr_v1.0_scaffold00050.84, evm_27.TU.AmTr_v1.0_scaffold00051.14, evm_27.TU.AmTr_v1.0_scaffold00051.49, evm_27.TU.AmTr_v1.0_scaffold00051.83, evm_27.TU.AmTr_v1.0_scaffold00052.111, evm_27.TU.AmTr_v1.0_scaffold00052.116, evm_27.TU.AmTr_v1.0_scaffold00052.23, evm_27.TU.AmTr_v1.0_scaffold00052.98, evm_27.TU.AmTr_v1.0_scaffold00053.128,
evm_27.TU.AmTr_v1.0_scaffold00053.2, evm_27.TU.AmTr_v1.0_scaffold00053.25, evm_27.TU.AmTr_v1.0_scaffold00053.77, evm_27.TU.AmTr_v1.0_scaffold00054.20, evm_27.TU.AmTr_v1.0_scaffold00054.33, evm_27.TU.AmTr_v1.0_scaffold00054.60, evm_27.TU.AmTr_v1.0_scaffold00055.101, evm_27.TU.AmTr_v1.0_scaffold00055.134, evm_27.TU.AmTr_v1.0_scaffold00055.149, evm_27.TU.AmTr_v1.0_scaffold00055.165, evm_27.TU.AmTr_v1.0_scaffold00055.30, evm_27.TU.AmTr_v1.0_scaffold00055.31, evm_27.TU.AmTr_v1.0_scaffold00055.70, evm_27.TU.AmTr_v1.0_scaffold00056.25, evm_27.TU.AmTr_v1.0_scaffold00056.60, evm_27.TU.AmTr_v1.0_scaffold00056.68, evm_27.TU.AmTr_v1.0_scaffold00057.117, evm_27.TU.AmTr_v1.0_scaffold00057.119, evm_27.TU.AmTr_v1.0_scaffold00057.13, evm_27.TU.AmTr_v1.0_scaffold00057.166, evm_27.TU.AmTr_v1.0_scaffold00057.182, evm_27.TU.AmTr_v1.0_scaffold00057.183, evm_27.TU.AmTr_v1.0_scaffold00057.201, evm_27.TU.AmTr_v1.0_scaffold00057.241, evm_27.TU.AmTr_v1.0_scaffold00057.63,
evm_27.TU.AmTr_v1.0_scaffold00057.79, evm_27.TU.AmTr_v1.0_scaffold00057.80, evm_27.TU.AmTr_v1.0_scaffold00058.11, evm_27.TU.AmTr_v1.0_scaffold00058.152, evm_27.TU.AmTr_v1.0_scaffold00058.222, evm_27.TU.AmTr_v1.0_scaffold00058.233, evm_27.TU.AmTr_v1.0_scaffold00058.238, evm_27.TU.AmTr_v1.0_scaffold00059.128, evm_27.TU.AmTr_v1.0_scaffold00059.168, evm_27.TU.AmTr_v1.0_scaffold00059.212, evm_27.TU.AmTr_v1.0_scaffold00059.34, evm_27.TU.AmTr_v1.0_scaffold00059.45, evm_27.TU.AmTr_v1.0_scaffold00060.102, evm_27.TU.AmTr_v1.0_scaffold00060.113, evm_27.TU.AmTr_v1.0_scaffold00060.55, evm_27.TU.AmTr_v1.0_scaffold00060.77, evm_27.TU.AmTr_v1.0_scaffold00061.10, evm_27.TU.AmTr_v1.0_scaffold00061.123, evm_27.TU.AmTr_v1.0_scaffold00061.156, evm_27.TU.AmTr_v1.0_scaffold00061.183, evm_27.TU.AmTr_v1.0_scaffold00061.233, evm_27.TU.AmTr_v1.0_scaffold00061.261, evm_27.TU.AmTr_v1.0_scaffold00062.116, evm_27.TU.AmTr_v1.0_scaffold00062.121, evm_27.TU.AmTr_v1.0_scaffold00062.160,
evm_27.TU.AmTr_v1.0_scaffold00062.179, evm_27.TU.AmTr_v1.0_scaffold00062.90, evm_27.TU.AmTr_v1.0_scaffold00063.81, evm_27.TU.AmTr_v1.0_scaffold00063.82, evm_27.TU.AmTr_v1.0_scaffold00065.127, evm_27.TU.AmTr_v1.0_scaffold00065.138, evm_27.TU.AmTr_v1.0_scaffold00065.97, evm_27.TU.AmTr_v1.0_scaffold00066.182, evm_27.TU.AmTr_v1.0_scaffold00066.20, evm_27.TU.AmTr_v1.0_scaffold00066.48, evm_27.TU.AmTr_v1.0_scaffold00066.80, evm_27.TU.AmTr_v1.0_scaffold00067.196, evm_27.TU.AmTr_v1.0_scaffold00067.225, evm_27.TU.AmTr_v1.0_scaffold00067.230, evm_27.TU.AmTr_v1.0_scaffold00067.41, evm_27.TU.AmTr_v1.0_scaffold00067.43, evm_27.TU.AmTr_v1.0_scaffold00067.84, evm_27.TU.AmTr_v1.0_scaffold00068.112, evm_27.TU.AmTr_v1.0_scaffold00068.126, evm_27.TU.AmTr_v1.0_scaffold00068.134, evm_27.TU.AmTr_v1.0_scaffold00068.141, evm_27.TU.AmTr_v1.0_scaffold00068.160, evm_27.TU.AmTr_v1.0_scaffold00068.169, evm_27.TU.AmTr_v1.0_scaffold00068.51, evm_27.TU.AmTr_v1.0_scaffold00069.139,
evm_27.TU.AmTr_v1.0_scaffold00069.34, evm_27.TU.AmTr_v1.0_scaffold00069.73, evm_27.TU.AmTr_v1.0_scaffold00069.86, evm_27.TU.AmTr_v1.0_scaffold00070.113, evm_27.TU.AmTr_v1.0_scaffold00070.46, evm_27.TU.AmTr_v1.0_scaffold00070.59, evm_27.TU.AmTr_v1.0_scaffold00070.81, evm_27.TU.AmTr_v1.0_scaffold00070.98, evm_27.TU.AmTr_v1.0_scaffold00071.118, evm_27.TU.AmTr_v1.0_scaffold00071.127, evm_27.TU.AmTr_v1.0_scaffold00071.36, evm_27.TU.AmTr_v1.0_scaffold00071.92, evm_27.TU.AmTr_v1.0_scaffold00072.131, evm_27.TU.AmTr_v1.0_scaffold00072.133, evm_27.TU.AmTr_v1.0_scaffold00072.14, evm_27.TU.AmTr_v1.0_scaffold00072.18, evm_27.TU.AmTr_v1.0_scaffold00072.82, evm_27.TU.AmTr_v1.0_scaffold00073.57, evm_27.TU.AmTr_v1.0_scaffold00074.12, evm_27.TU.AmTr_v1.0_scaffold00074.18, evm_27.TU.AmTr_v1.0_scaffold00075.20, evm_27.TU.AmTr_v1.0_scaffold00077.103, evm_27.TU.AmTr_v1.0_scaffold00077.125, evm_27.TU.AmTr_v1.0_scaffold00077.148, evm_27.TU.AmTr_v1.0_scaffold00077.233,
evm_27.TU.AmTr_v1.0_scaffold00078.120, evm_27.TU.AmTr_v1.0_scaffold00078.154, evm_27.TU.AmTr_v1.0_scaffold00078.205, evm_27.TU.AmTr_v1.0_scaffold00078.53, evm_27.TU.AmTr_v1.0_scaffold00079.114, evm_27.TU.AmTr_v1.0_scaffold00079.61, evm_27.TU.AmTr_v1.0_scaffold00079.82, evm_27.TU.AmTr_v1.0_scaffold00080.16, evm_27.TU.AmTr_v1.0_scaffold00080.17, evm_27.TU.AmTr_v1.0_scaffold00080.2, evm_27.TU.AmTr_v1.0_scaffold00080.36, evm_27.TU.AmTr_v1.0_scaffold00080.59, evm_27.TU.AmTr_v1.0_scaffold00080.73, evm_27.TU.AmTr_v1.0_scaffold00081.39, evm_27.TU.AmTr_v1.0_scaffold00081.41, evm_27.TU.AmTr_v1.0_scaffold00081.65, evm_27.TU.AmTr_v1.0_scaffold00082.24, evm_27.TU.AmTr_v1.0_scaffold00082.34, evm_27.TU.AmTr_v1.0_scaffold00083.19, evm_27.TU.AmTr_v1.0_scaffold00083.32, evm_27.TU.AmTr_v1.0_scaffold00084.40, evm_27.TU.AmTr_v1.0_scaffold00084.44, evm_27.TU.AmTr_v1.0_scaffold00086.49, evm_27.TU.AmTr_v1.0_scaffold00086.51, evm_27.TU.AmTr_v1.0_scaffold00086.58,
evm_27.TU.AmTr_v1.0_scaffold00088.106, evm_27.TU.AmTr_v1.0_scaffold00088.128, evm_27.TU.AmTr_v1.0_scaffold00088.132, evm_27.TU.AmTr_v1.0_scaffold00088.143, evm_27.TU.AmTr_v1.0_scaffold00088.22, evm_27.TU.AmTr_v1.0_scaffold00088.44, evm_27.TU.AmTr_v1.0_scaffold00088.88, evm_27.TU.AmTr_v1.0_scaffold00089.109, evm_27.TU.AmTr_v1.0_scaffold00090.46, evm_27.TU.AmTr_v1.0_scaffold00092.43, evm_27.TU.AmTr_v1.0_scaffold00092.47, evm_27.TU.AmTr_v1.0_scaffold00093.16, evm_27.TU.AmTr_v1.0_scaffold00093.31, evm_27.TU.AmTr_v1.0_scaffold00093.46, evm_27.TU.AmTr_v1.0_scaffold00094.24, evm_27.TU.AmTr_v1.0_scaffold00095.83, evm_27.TU.AmTr_v1.0_scaffold00096.114, evm_27.TU.AmTr_v1.0_scaffold00096.2, evm_27.TU.AmTr_v1.0_scaffold00096.21, evm_27.TU.AmTr_v1.0_scaffold00096.97, evm_27.TU.AmTr_v1.0_scaffold00097.25, evm_27.TU.AmTr_v1.0_scaffold00099.101, evm_27.TU.AmTr_v1.0_scaffold00099.141, evm_27.TU.AmTr_v1.0_scaffold00099.159, evm_27.TU.AmTr_v1.0_scaffold00099.35,
evm_27.TU.AmTr_v1.0_scaffold00099.49, evm_27.TU.AmTr_v1.0_scaffold00100.29, evm_27.TU.AmTr_v1.0_scaffold00100.65, evm_27.TU.AmTr_v1.0_scaffold00101.92, evm_27.TU.AmTr_v1.0_scaffold00102.44, evm_27.TU.AmTr_v1.0_scaffold00103.13, evm_27.TU.AmTr_v1.0_scaffold00103.39, evm_27.TU.AmTr_v1.0_scaffold00103.92, evm_27.TU.AmTr_v1.0_scaffold00103.99, evm_27.TU.AmTr_v1.0_scaffold00104.57, evm_27.TU.AmTr_v1.0_scaffold00104.70, evm_27.TU.AmTr_v1.0_scaffold00105.3, evm_27.TU.AmTr_v1.0_scaffold00105.56, evm_27.TU.AmTr_v1.0_scaffold00106.119, evm_27.TU.AmTr_v1.0_scaffold00106.40, evm_27.TU.AmTr_v1.0_scaffold00107.10, evm_27.TU.AmTr_v1.0_scaffold00107.21, evm_27.TU.AmTr_v1.0_scaffold00110.119, evm_27.TU.AmTr_v1.0_scaffold00110.31, evm_27.TU.AmTr_v1.0_scaffold00110.77, evm_27.TU.AmTr_v1.0_scaffold00111.115, evm_27.TU.AmTr_v1.0_scaffold00111.3, evm_27.TU.AmTr_v1.0_scaffold00112.6, evm_27.TU.AmTr_v1.0_scaffold00116.43, evm_27.TU.AmTr_v1.0_scaffold00117.64,
evm_27.TU.AmTr_v1.0_scaffold00118.15, evm_27.TU.AmTr_v1.0_scaffold00118.28, evm_27.TU.AmTr_v1.0_scaffold00119.12, evm_27.TU.AmTr_v1.0_scaffold00119.13, evm_27.TU.AmTr_v1.0_scaffold00119.91, evm_27.TU.AmTr_v1.0_scaffold00120.5, evm_27.TU.AmTr_v1.0_scaffold00120.55, evm_27.TU.AmTr_v1.0_scaffold00121.1, evm_27.TU.AmTr_v1.0_scaffold00126.14, evm_27.TU.AmTr_v1.0_scaffold00126.30, evm_27.TU.AmTr_v1.0_scaffold00126.9, evm_27.TU.AmTr_v1.0_scaffold00127.30, evm_27.TU.AmTr_v1.0_scaffold00128.8, evm_27.TU.AmTr_v1.0_scaffold00129.20, evm_27.TU.AmTr_v1.0_scaffold00130.28, evm_27.TU.AmTr_v1.0_scaffold00130.49, evm_27.TU.AmTr_v1.0_scaffold00131.19, evm_27.TU.AmTr_v1.0_scaffold00131.5, evm_27.TU.AmTr_v1.0_scaffold00131.66, evm_27.TU.AmTr_v1.0_scaffold00132.20, evm_27.TU.AmTr_v1.0_scaffold00133.21, evm_27.TU.AmTr_v1.0_scaffold00133.25, evm_27.TU.AmTr_v1.0_scaffold00133.9, evm_27.TU.AmTr_v1.0_scaffold00134.22, evm_27.TU.AmTr_v1.0_scaffold00134.36,
evm_27.TU.AmTr_v1.0_scaffold00139.4, evm_27.TU.AmTr_v1.0_scaffold00140.12, evm_27.TU.AmTr_v1.0_scaffold00140.14, evm_27.TU.AmTr_v1.0_scaffold00140.20, evm_27.TU.AmTr_v1.0_scaffold00141.12, evm_27.TU.AmTr_v1.0_scaffold00141.35, evm_27.TU.AmTr_v1.0_scaffold00142.26, evm_27.TU.AmTr_v1.0_scaffold00142.69, evm_27.TU.AmTr_v1.0_scaffold00143.3, evm_27.TU.AmTr_v1.0_scaffold00145.17, evm_27.TU.AmTr_v1.0_scaffold00145.22, evm_27.TU.AmTr_v1.0_scaffold00145.6, evm_27.TU.AmTr_v1.0_scaffold00148.21, evm_27.TU.AmTr_v1.0_scaffold00148.3, evm_27.TU.AmTr_v1.0_scaffold00148.32, evm_27.TU.AmTr_v1.0_scaffold00148.66, evm_27.TU.AmTr_v1.0_scaffold00149.15, evm_27.TU.AmTr_v1.0_scaffold00149.56, evm_27.TU.AmTr_v1.0_scaffold00151.17, evm_27.TU.AmTr_v1.0_scaffold00154.59, evm_27.TU.AmTr_v1.0_scaffold00156.34, evm_27.TU.AmTr_v1.0_scaffold00157.32, evm_27.TU.AmTr_v1.0_scaffold00158.20, evm_27.TU.AmTr_v1.0_scaffold00159.2, evm_27.TU.AmTr_v1.0_scaffold00159.3,
evm_27.TU.AmTr_v1.0_scaffold00163.25, evm_27.TU.AmTr_v1.0_scaffold00164.16, evm_27.TU.AmTr_v1.0_scaffold00164.26, evm_27.TU.AmTr_v1.0_scaffold00164.31, evm_27.TU.AmTr_v1.0_scaffold00165.34, evm_27.TU.AmTr_v1.0_scaffold00165.39, evm_27.TU.AmTr_v1.0_scaffold00165.44, evm_27.TU.AmTr_v1.0_scaffold00166.19, evm_27.TU.AmTr_v1.0_scaffold00166.34, evm_27.TU.AmTr_v1.0_scaffold00167.13, evm_27.TU.AmTr_v1.0_scaffold00169.21, evm_27.TU.AmTr_v1.0_scaffold00170.4, evm_27.TU.AmTr_v1.0_scaffold00170.6, evm_27.TU.AmTr_v1.0_scaffold00171.19, evm_27.TU.AmTr_v1.0_scaffold00173.9, evm_27.TU.AmTr_v1.0_scaffold00174.12, evm_27.TU.AmTr_v1.0_scaffold00176.31, evm_27.TU.AmTr_v1.0_scaffold00176.5, evm_27.TU.AmTr_v1.0_scaffold00179.12, evm_27.TU.AmTr_v1.0_scaffold00180.13, evm_27.TU.AmTr_v1.0_scaffold00190.18, evm_27.TU.AmTr_v1.0_scaffold00192.6, evm_27.TU.AmTr_v1.0_scaffold00193.5, evm_27.TU.AmTr_v1.0_scaffold00193.7, evm_27.TU.AmTr_v1.0_scaffold00197.12,
evm_27.TU.AmTr_v1.0_scaffold00204.13, evm_27.TU.AmTr_v1.0_scaffold00211.2, evm_27.TU.AmTr_v1.0_scaffold00215.4, evm_27.TU.AmTr_v1.0_scaffold00216.3, evm_27.TU.AmTr_v1.0_scaffold00221.3, evm_27.TU.AmTr_v1.0_scaffold00221.6, evm_27.TU.AmTr_v1.0_scaffold00231.2, evm_27.TU.AmTr_v1.0_scaffold00247.1, evm_27.TU.AmTr_v1.0_scaffold00264.3, evm_27.TU.AmTr_v1.0_scaffold00296.1, evm_27.TU.AmTr_v1.0_scaffold00328.3, evm_27.TU.AmTr_v1.0_scaffold00344.1, evm_27.TU.AmTr_v1.0_scaffold00423.1, evm_27.TU.AmTr_v1.0_scaffold00445.1, evm_27.TU.AmTr_v1.0_scaffold00486.1, evm_27.TU.AmTr_v1.0_scaffold00513.1, evm_27.TU.AmTr_v1.0_scaffold00549.1, evm_27.TU.AmTr_v1.0_scaffold00727.2, evm_27.TU.AmTr_v1.0_scaffold01742.1, evm_27.TU.AmTr_v1.0_scaffold01925.1, evm_27.TU.AmTr_v1.0_scaffold01995.1, evm_27.TU.AmTr_v1.0_scaffold02148.1, evm_27.TU.AmTr_v1.0_scaffold02562.1, evm_27.TU.AmTr_v1.0_scaffold02607.1, evm_27.TU.AmTr_v1.0_scaffold02611.2,
evm_27.TU.AmTr_v1.0_scaffold02927.1, evm_27.TU.AmTr_v1.0_scaffold02984.1, evm_27.TU.AmTr_v1.0_scaffold03042.1, evm_27.TU.AmTr_v1.0_scaffold03533.1, evm_27.TU.AmTr_v1.0_scaffold03929.1, evm_27.TU.AmTr_v1.0_scaffold03962.1, evm_27.TU.AmTr_v1.0_scaffold04488.1, evm_27.TU.AmTr_v1.0_scaffold05602.1

Regulon: evm_27.TU.AmTr_v1.0_scaffold00036.29 targets
